# Protein biosynthesis > aminoacyl-tRNA synthetase activities > glycine-tRNA ligase

Organism: Schrenkiella parvula
Source: MapMan bin assignment (PLAZA 5.0)

Genes assigned to this bin (2):
- Sp5g30300
- Sp1g25770

Identifier: 17.2.9
Parent bin: Protein biosynthesis > aminoacyl-tRNA synthetase activities
